Pathway: Propanoate metabolism - Hylemonella gracilis
KEGG pathway hgr00640
Organism: Hylemonella gracilis (Prokaryotes > Bacteria > Betaproteobacteria > Hylemonella)
The steps and any description are KEGG's general ones. This genome's genes are matched to them by orthology.
Class: Metabolism > Carbohydrate metabolism

## Propanoyl-CoA metabolism, propanoyl-CoA => succinyl-CoA (module M00741, partly present)
1. Propanoyl-CoA => (S)-Methylmalonyl-CoA. ATP + Propanoyl-CoA + HCO3- <=> ADP + Orthophosphate + (S)-Methylmalonyl-CoA (R01859, EC 6.4.1.3). Catalysed by propionyl-CoA carboxylase alpha subunit: DW355_11465; propionyl-CoA carboxylase beta subunit: DW355_11455.
2. (S)-Methylmalonyl-CoA <=> (R)-Methylmalonyl-CoA. Reaction R02765. No gene is listed for this step.
3. (R)-Methylmalonyl-CoA <=> Succinyl-CoA (R00833, EC 5.4.99.2). Catalysed by methylmalonyl-CoA mutase: DW355_11445.

## Further reactions
  3-Oxopropanoate => Acetyl-CoA. 3-Oxopropanoate + CoA + NAD+ <=> Acetyl-CoA + CO2 + NADH + H+ (R00705, EC 1.2.1.18, 1.2.1.27). Catalysed by malonate-semialdehyde dehydrogenase (acetylating) / methylmalonate-semialdehyde dehydrogenase: mmsA (DW355_02815).
  3-Oxopropanoate => Acetyl-CoA. 3-Oxopropanoate + CoA + NADP+ <=> Acetyl-CoA + CO2 + NADPH + H+ (R00706, EC 1.2.1.18). Catalysed by malonate-semialdehyde dehydrogenase (acetylating) / methylmalonate-semialdehyde dehydrogenase: mmsA.
  (Z)-But-2-ene-1,2,3-tricarboxylate <=> (2S,3R)-3-Hydroxybutane-1,2,3-tricarboxylate. (2S,3R)-3-Hydroxybutane-1,2,3-tricarboxylate <=> (Z)-But-2-ene-1,2,3-tricarboxylate + H2O (R04425, EC 4.2.1.99). Catalysed by aconitate hydratase 2 / 2-methylisocitrate dehydratase: acnB (DW355_14655).
  Propanoyl-CoA <=> Propionyladenylate. Propionyladenylate + CoA <=> AMP + Propanoyl-CoA (R00926, EC 6.2.1.1, 6.2.1.17). Catalysed by acetyl-CoA synthetase: acs (DW355_15480); propionyl-CoA synthetase: DW355_13475.
  Propionyladenylate <=> Propanoate. ATP + Propanoate <=> Diphosphate + Propionyladenylate (R01354, EC 6.2.1.1, 6.2.1.17). Catalysed by acetyl-CoA synthetase: acs; propionyl-CoA synthetase: DW355_13475.
  Enzyme N6-(dihydrolipoyl)lysine => Enzyme N6-(lipoyl)lysine. Enzyme N6-(dihydrolipoyl)lysine + NAD+ <=> Enzyme N6-(lipoyl)lysine + NADH + H+ (R07618, EC 1.8.1.4). Catalysed by dihydrolipoyl dehydrogenase: lpdA (DW355_11660), lpdA (DW355_13400).
  Propenoyl-CoA => Propanoyl-CoA. Propanoyl-CoA + NADP+ <=> Propenoyl-CoA + NADPH + H+ (R00919, EC 1.3.1.-). Catalysed by acrylyl-CoA reductase (NADPH): DW355_11675.
  3-Oxopropanoate <=> beta-Alanine. L-Alanine + 3-Oxopropanoate <=> Pyruvate + beta-Alanine (R00907, EC 2.6.1.18). Catalysed by beta-alanine--pyruvate transaminase: DW355_03890.
  beta-Alanine <=> 3-Oxopropanoate. beta-Alanine + 2-Oxoglutarate <=> 3-Oxopropanoate + L-Glutamate (R00908, EC 2.6.1.19). Catalysed by 4-aminobutyrate aminotransferase: gabT (DW355_03950).
  Acetyl-CoA => Malonyl-CoA. ATP + Acetyl-CoA + HCO3- <=> ADP + Orthophosphate + Malonyl-CoA (R00742, EC 6.4.1.2). Catalysed by acetyl-CoA carboxylase, biotin carboxylase subunit: accC (DW355_17320); acetyl-CoA carboxylase carboxyl transferase subunit alpha: DW355_10000; acetyl-CoA carboxylase carboxyl transferase subunit beta: DW355_09385; acetyl-CoA carboxylase biotin carboxyl carrier protein: DW355_17325.
  Malonyl-CoA => Acetyl-CoA. Malonyl-CoA <=> Acetyl-CoA + CO2 (R00233, EC 4.1.1.9). Catalysed by malonyl-CoA decarboxylase: DW355_15410.
  (S)-Methylmalonate semialdehyde => Propanoyl-CoA. (S)-Methylmalonate semialdehyde + CoA + NAD+ <=> Propanoyl-CoA + CO2 + NADH + H+ (R00935, EC 1.2.1.27). Catalysed by malonate-semialdehyde dehydrogenase (acetylating) / methylmalonate-semialdehyde dehydrogenase: mmsA.
  Succinate <=> Succinyl-CoA. ATP + Succinate + CoA <=> ADP + Orthophosphate + Succinyl-CoA (R00405, EC 6.2.1.5). Catalysed by succinyl-CoA synthetase alpha subunit: DW355_03765; succinyl-CoA synthetase beta subunit: DW355_03760.
